L-leucine biosynthesis in Candidatus Nitrosocaldus cavascurensis

Class: Amino-acid biosynthesis. Proteins placed by automatic annotation (unreviewed entries).

Sub-pathway: L-leucine from 3-methyl-2-oxobutanoate
Step 2 of 4: 3-isopropylmalate dehydratase (EC 4.2.1.33). Genes: leuD (NCAV_0344, A0A2K5APF7), leuC (NCAV_0343, A0A2K5APJ3)
  (2R,3S)-3-isopropylmalate = (2S)-2-isopropylmalate [RHEA:32287]
Step 4 of 4: branched-chain-amino-acid transaminase (EC 2.6.1.42). Genes: ilvE (NCAV_0866, A0A2K5AQW5)
  L-leucine + 2-oxoglutarate = 4-methyl-2-oxopentanoate + L-glutamate [RHEA:18321]
  L-isoleucine + 2-oxoglutarate = (S)-3-methyl-2-oxopentanoate + L-glutamate [RHEA:24801]
  L-valine + 2-oxoglutarate = 3-methyl-2-oxobutanoate + L-glutamate [RHEA:24813]
Step 4 of 4: branched-chain-amino-acid transaminase (EC 2.6.1.42). Genes: ilvE (NCAV_0437, A0A2K5APQ7)
  L-isoleucine + 2-oxoglutarate = (S)-3-methyl-2-oxopentanoate + L-glutamate [RHEA:24801]
  L-valine + 2-oxoglutarate = 3-methyl-2-oxobutanoate + L-glutamate [RHEA:24813]
  L-leucine + 2-oxoglutarate = 4-methyl-2-oxopentanoate + L-glutamate [RHEA:18321]
